D-alanine biosynthesis in Zavarzinia aquatilis

Class: Amino-acid biosynthesis. Proteins placed by automatic annotation (unreviewed entries).

Sub-pathway: D-alanine from L-alanine
Step 1 of 1: alanine racemase (EC 5.1.1.1). Genes: alr (DKG74_03610, A0A317EDP4)
  L-alanine = D-alanine [RHEA:20249]
